Organism: Brachyspira suanatina. Proteins placed by automatic annotation (unreviewed entries).

Sub-pathway: L-methionine from S-methyl-5-thio-alpha-D-ribose 1-phosphate
Step 1 of 6: S-methyl-5-thioribose-1-phosphate isomerase (EC 5.3.1.23). Genes: mtnA (BRSU_1688, A0A0G4K7P0)
  5-(methylsulfanyl)-alpha-D-ribose 1-phosphate = 5-(methylsulfanyl)-D-ribulose 1-phosphate [RHEA:19989]

Not placed at a step:
Other members. Genes: BRSU_0680 (A0A0G4K526)

Pathway: L-methionine biosynthesis via salvage pathway (amino-acid biosynthesis) in Brachyspira suanatina.
